Organism: Gossypium arboreum
Source: PlantGSEA

Genes (34):
Cotton_A_25040, Cotton_A_20299, Cotton_A_20541, Cotton_A_05805, Cotton_A_24896, Cotton_A_21447, Cotton_A_09145, Cotton_A_06174, Cotton_A_33776, Cotton_A_32245, Cotton_A_09611, Cotton_A_11071, Cotton_A_08265, Cotton_A_27119, Cotton_A_04105, Cotton_A_32738, Cotton_A_39375, Cotton_A_06814, Cotton_A_29207, Cotton_A_39109, Cotton_A_25125, Cotton_A_21718, Cotton_A_38746, Cotton_A_33344, Cotton_A_37492,
Cotton_A_15176, Cotton_A_05546, Cotton_A_23314, Cotton_A_25676, Cotton_A_26291, Cotton_A_16125, Cotton_A_40891, Cotton_A_14353, Cotton_A_18464

Set: CELL_CYCLE
ko04110 Cell cycle
